# Starch and sucrose metabolism - Phaseolus vulgaris (common bean)
KEGG pathway pvu00500
Organism: Phaseolus vulgaris (common bean) (Eukaryotes > Plants > Eudicots > Pea family)
Derived from the reference map by orthology, which does not show that the pathway is active here.
Class: Metabolism > Carbohydrate metabolism

## Glycogen biosynthesis, glucose-1P => glycogen/starch (module M00854, complete in this genome)
1) D-Glucose 1-phosphate => UDP-glucose. UTP + D-Glucose 1-phosphate <=> Diphosphate + UDP-glucose (R00289, EC 2.7.7.9). Catalysed by UTP--glucose-1-phosphate uridylyltransferase: 137820129, 137825762.
2) UDP-glucose => Amylose. UDP-glucose + Amylose <=> UDP + Amylose (R00292, EC 2.4.1.242). Catalysed by granule-bound starch synthase: 137817213, 137819351.
3) From the substrate of step 1: D-Glucose 1-phosphate => ADP-glucose. ATP + D-Glucose 1-phosphate <=> Diphosphate + ADP-glucose (R00948, EC 2.7.7.27). Catalysed by glucose-1-phosphate adenylyltransferase: 137805494, APL1 (137806677), 137814857, 137815401, APL4 (137820117), 137822829, ADG1 (137825965).
4) ADP-glucose => Amylose. ADP-glucose + Amylose <=> ADP + Amylose (R02421, EC 2.4.1.21, 2.4.1.242). Catalysed by starch synthase: SS4 (137809567), 137811273, SS1 (137820385), 137826097, 137832228, 137836907, 137839129; granule-bound starch synthase: 137817213, 137819351.
5) Amylose <=> Starch (R02110, EC 2.4.1.18). Catalysed by 1,4-alpha-glucan branching enzyme: 137814547, 137821180, EMB2729 (137831255).

## Glycogen degradation, glycogen => glucose-6P (module M00855, partly present)
1) Starch => D-Glucose 1-phosphate. Starch + Orthophosphate <=> Amylose + D-Glucose 1-phosphate (R02111, EC 2.4.1.1). Catalysed by glycogen phosphorylase: 137811523, PHS2 (137831436), 137832557, 137836951; 4-alpha-glucanotransferase: DPE2 (137813886), DPE1 (137820673).
2) D-Glucose 1-phosphate <=> D-Glucose 6-phosphate (R08639, EC 5.4.2.2). Catalysed by phosphoglucomutase: 137812928, PGM (137828500).

## Further reactions
Starch => Maltodextrin. Starch + n H2O <=> (n+1) Maltodextrin (R11261, EC 3.2.1.68). Catalysed by isoamylase: ISA1 (137812782), DBE1 (137814194), ISA3 (137820039), 137834906.
D-Glucose => D-Glucose 6-phosphate. ATP + D-Glucose <=> ADP + D-Glucose 6-phosphate (R00299, EC 2.7.1.1). Catalysed by hexokinase: HKL3 (137805954), 137810259, 137812829, HXK3 (137816337), 137818187, 137822461, 137838180.
alpha,alpha-Trehalose => D-Glucose. alpha,alpha-Trehalose + H2O <=> 2 D-Glucose (R00010, EC 3.2.1.28). Catalysed by alpha,alpha-trehalase: TRE1 (137812754).
D-Glucose 6-phosphate <=> D-Fructose 6-phosphate (R00771, EC 5.3.1.9). Catalysed by glucose-6-phosphate isomerase: 137820509, 137820685, 137823582, 137836848.
UDP-glucose + D-Glucose 6-phosphate => alpha,alpha'-Trehalose 6-phosphate. UDP-glucose + alpha-D-Glucose 6-phosphate <=> UDP + alpha,alpha'-Trehalose 6-phosphate (R02737, EC 2.4.1.15). Catalysed by trehalose 6-phosphate synthase/phosphatase: 137805936, ATTPS6 (137806145), 137806478, 137807380, 137810636, TPS7 (137811186), 137812189, 137820312, 137820488, 137827615, TPS1 (137835212).
alpha,alpha'-Trehalose 6-phosphate => alpha,alpha-Trehalose. alpha,alpha'-Trehalose 6-phosphate + H2O <=> alpha,alpha-Trehalose + Orthophosphate (R02778, EC 3.1.3.12). Catalysed by trehalose 6-phosphate phosphatase: 137808048, 137811266, 137812309, 137815153, 137819645, 137820831, 137821970, 137826217, 137834639; trehalose 6-phosphate synthase/phosphatase: 137805936, ATTPS6, 137806478, 137807380, 137810636, TPS7, 137812189, 137820312, 137820488, 137827615, TPS1.
Cellobiose => D-Glucose. Cellobiose + H2O <=> 2 D-Glucose (R00306, EC 3.2.1.21). Catalysed by beta-glucosidase: BGLU40 (137805773), 137810301, 137810308, 137810908, 137813563, 137819661, 137819669, 137819673, 137824713, BGLU41 (137825391), 137825498, 137825502, 137827137, 137827147, 137828147, 137828639, 137829811, 137830125, BGLU42 (137834868), 137835768, 137835770, 137835771, 137835776, 137835777, 137835778, 137835779, 137836483; beta-glucosidase: 137813927, 137813928, 137825516, 137830548, 137831452, 137832029, 137836401; beta-glucosidase: 137806680, 137806682, 137827499, 137832246, 137832248, 137835284, 137835286, 137837955.
Cellulose => Cellodextrin. Cellulose + H2O <=> Cellulose + Cellodextrin (R11307, EC 3.2.1.4). Catalysed by endoglucanase: 137805718, 137805979, 137806834, 137809479, 137811075, GH9C2 (137812720), 137812935, 137814763, 137817985, GH9C1 (137818183), GH9A4 (137820338), 137821538, 137821842, 137822071, 137824071, KOR2 (137828873), 137830241, GH9A1 (137832084), 137832626, CEL3 (137834596).
Cellodextrin => Cellobiose + D-Glucose. Cellodextrin + (n-2) H2O <=> (n-2) D-Glucose + Cellobiose (R02887, EC 3.2.1.21). Catalysed by beta-glucosidase: BGLU40, 137810301, 137810308, 137810908, 137813563, 137819661, 137819669, 137819673, 137824713, BGLU41, 137825498, 137825502, 137827137, 137827147, 137828147, 137828639, 137829811, 137830125, BGLU42, 137835768, 137835770, 137835771, 137835776, 137835777, 137835778, 137835779, 137836483; beta-glucosidase: 137813927, 137813928, 137825516, 137830548, 137831452, 137832029, 137836401; beta-glucosidase: 137806680, 137806682, 137827499, 137832246, 137832248, 137835284, 137835286, 137837955.
Cellodextrin <=> Cellobiose (R11308, EC 3.2.1.4). Catalysed by endoglucanase: 137805718, 137805979, 137806834, 137809479, 137811075, GH9C2, 137812935, 137814763, 137817985, GH9C1, GH9A4, 137821538, 137821842, 137822071, 137824071, KOR2, 137830241, GH9A1, 137832626, CEL3.
ADP-glucose => D-Glucose 1-phosphate. ADP-glucose + H2O <=> AMP + D-Glucose 1-phosphate (R00951, EC 3.6.1.21). Catalysed by ADP-sugar diphosphatase: NUDX14 (137808033).
Starch <=> Dextrin + Maltose (R02112, EC 3.2.1.1, 3.2.1.2). Catalysed by alpha-amylase: 137806612, 137810597, AMY2 (137816288), AMY1 (137818717), 137824205; beta-amylase: CT-BMY (137808141), BMY2 (137811110), 137812760, BAM7 (137823947), 137828056, 137835524, BAM1 (137837874).
Maltose => D-Glucose. Maltose + H2O <=> 2 D-Glucose (R00028, EC 3.2.1.20). Catalysed by alpha-glucosidase: 137831999.
Maltose => D-Glucose + Amylose. Amylose + n D-Glucose <=> n Maltose (R05196, EC 2.4.1.25). Catalysed by 4-alpha-glucanotransferase: DPE2, DPE1.
Maltodextrin => Maltose. Maltodextrin + H2O <=> Maltose (R11262, EC 3.2.1.1, 3.2.1.2). Catalysed by alpha-amylase: 137806612, 137810597, AMY2, AMY1, 137824205; beta-amylase: CT-BMY, BMY2, 137812760, BAM7, 137828056, 137835524, BAM1.
UDP-glucose => D-Glucose 1-phosphate. UDP-glucose + H2O <=> UMP + D-Glucose 1-phosphate (R00287, EC 3.6.1.9). Catalysed by ectonucleotide pyrophosphatase/phosphodiesterase family member 1/3: 137812784, 137838191.
UDP-glucose => Sucrose 6'-phosphate. UDP-glucose + D-Fructose 6-phosphate <=> UDP + Sucrose 6'-phosphate (R00766, EC 2.4.1.14). Catalysed by sucrose-phosphate synthase: SPS1F (137807581), SPS3F (137831121), ATSPS4F (137834585).
Sucrose 6'-phosphate => Sucrose. Sucrose 6'-phosphate + H2O <=> Sucrose + Orthophosphate (R00805, EC 3.1.3.24). Catalysed by sucrose-6-phosphatase: 137830389, 137830719.
Sucrose => D-Glucose + D-Fructose. Sucrose + H2O <=> D-Fructose + D-Glucose (R00801, EC 3.2.1.20, 3.2.1.26). Catalysed by alpha-glucosidase: 137831999; beta-fructofuranosidase: 137808044, 137810527, 137814586, 137819013, 137819015, 137830332, 137831549, 137834638, 137835845; beta-fructofuranosidase: A/N-INVC (137807046), 137812431, 137814900, 137822022, 137827702, 137830093.
D-Fructose => D-Fructose 6-phosphate. ATP + D-Fructose <=> ADP + D-Fructose 6-phosphate (R00760, EC 2.7.1.1, 2.7.1.4). Catalysed by hexokinase: HKL3, 137810259, 137812829, HXK3, 137818187, 137822461, 137838180; fructokinase: 137806725, 137823799, 137824298, 137828144, 137829555, 137835797, 137837699.
D-Fructose + UDP-glucose => Sucrose. UDP-glucose + D-Fructose <=> UDP + Sucrose (R00806, EC 2.4.1.13). Catalysed by sucrose synthase: 137807138, SUS3 (137814761), 137821426, 137823089, 137825663, 137831650, 137837865.
Sucrose 6-phosphate => D-Fructose + D-Glucose 6-phosphate. Sucrose 6-phosphate + H2O <=> D-Fructose + D-Glucose 6-phosphate (R03921, EC 3.2.1.26). Catalysed by beta-fructofuranosidase: 137808044, 137810527, 137814586, 137819013, 137819015, 137830332, 137831549, 137834638, 137835845; beta-fructofuranosidase: A/N-INVC, 137812431, 137814900, 137822022, 137827702, 137830093.
1,3-beta-D-Glucan => D-Glucose. 1,3-beta-D-Glucan + H2O <=> D-Glucose + 1,3-beta-D-Glucan (R00308, EC 3.2.1.39). Catalysed by glucan endo-1,3-beta-glucosidase 1/2/3: 137806712, 137812937, 137814957, 137827301, 137832220, 137837322; glucan endo-1,3-beta-glucosidase 4: 137812109, 137813375; glucan endo-1,3-beta-glucosidase 5/6: 137813385, 137823011.
beta-D-Glucoside => D-Glucose. beta-D-Glucoside + H2O <=> D-Glucose + ROH (R03527, EC 3.2.1.21). Catalysed by beta-glucosidase: BGLU40, 137810301, 137810308, 137810908, 137813563, 137819661, 137819669, 137819673, 137824713, BGLU41, 137825498, 137825502, 137827137, 137827147, 137828147, 137828639, 137829811, 137830125, BGLU42, 137835768, 137835770, 137835771, 137835776, 137835777, 137835778, 137835779, 137836483; beta-glucosidase: 137813927, 137813928, 137825516, 137830548, 137831452, 137832029, 137836401; beta-glucosidase: 137806680, 137806682, 137827499, 137832246, 137832248, 137835284, 137835286, 137837955.

## Compounds on the reference map, across all species
UDP-glucose; D-Glucose; D-Fructose 6-phosphate; Sucrose; D-Glucose 6-phosphate; D-Fructose; D-Glucose 1-phosphate; Cellobiose; Maltose; Isomaltose; Starch; Dextran; GDP-glucose; ADP-glucose; CDP-glucose; beta-D-Glucose 1-phosphate; alpha,alpha'-Trehalose 6-phosphate; Amylose; Dextrin; Cellulose; beta-D-Glucoside; 1,3-beta-D-Glucan; Cyclomaltodextrin; alpha,alpha-Trehalose; alpha-D-Glucose 1,6-bisphosphate; Levanbiose; Cellodextrin; Maltodextrin; Sucrose 6'-phosphate; Maltose 6'-phosphate; (2,1-beta-D-Fructosyl)n; 6-Phospho-beta-D-glucosyl-(1,4)-D-glucose; 3-Ketosucrose; Levan; 1-alpha-D-[(1->4)-alpha-D-Glucosyl](n-1)-alpha-D-glucopyranoside; Sucrose 6-phosphate; alpha-Maltose 1-phosphate

## Modules complete in this genome
Glycogen biosynthesis, glucose-1P => glycogen/starch (M00854)

## Related pathways
Glycolysis / Gluconeogenesis; Amino sugar and nucleotide sugar metabolism
